Pentose and glucuronate interconversion in Clostridium butyricum E4 str. BoNT E BL5262

Class: Carbohydrate metabolism. Proteins placed by automatic annotation (unreviewed entries).

Member: tagaturonate reductase (EC 1.1.1.58). Genes: uxaB (CLP_1714, C4IFL0)
  D-altronate + NAD(+) = keto-D-tagaturonate + NADH + H(+) [RHEA:17813]
Member: glucuronate isomerase (EC 5.3.1.12). Genes: uxaC (CLP_1711, C4IFK7)
  aldehydo-D-galacturonate = keto-D-tagaturonate [RHEA:27702]
  D-glucuronate = D-fructuronate [RHEA:13049]
